A KEGG organism pathway
Organism: Amaranthus tricolor (tampala) (Eukaryotes > Plants > Eudicots > Amaranth family)
Derived from the reference map by orthology, which does not show that the pathway is active here.

[Reactions]
  Cadaverine => 5-Aminopentanal. Cadaverine + H2O + Oxygen <=> 5-Aminopentanal + Ammonia + Hydrogen peroxide (R06740, EC 1.4.3.21). Catalysed by primary-amine oxidase: 130805152, 130820282, 130825294, 130800052.
  Phenylpyruvate => Phenyllactate. Phenyllactate + NAD+ <=> Phenylpyruvate + NADH + H+ (R01370, EC 1.1.1.237). Catalysed by hydroxyphenylpyruvate reductase: 130805325.
  Phenylpyruvate => Phenyllactate. Phenyllactate + NADP+ <=> Phenylpyruvate + NADPH + H+ (R01371, EC 1.1.1.237). Catalysed by hydroxyphenylpyruvate reductase: 130805325.
  L-Phenylalanine <=> Phenylpyruvate. L-Phenylalanine + 2-Oxoglutarate <=> Phenylpyruvate + L-Glutamate (R00694, EC 2.6.1.1, 2.6.1.5, 2.6.1.9). Catalysed by aspartate aminotransferase, chloroplastic: 130804649; tyrosine aminotransferase: 130821414, 130809475, 130801494; histidinol-phosphate aminotransferase: 130810473; aspartate aminotransferase, cytoplasmic: 130802846, 130814968; aspartate aminotransferase, mitochondrial: 130806227; bifunctional aspartate aminotransferase and glutamate/aspartate-prephenate aminotransferase: 130818043.
  N-Methylputrescine => 1-Methylpyrrolinium. N-Methylputrescine + Oxygen + H+ <=> 1-Methylpyrrolinium + Hydrogen peroxide + Ammonia (R04027, EC 1.4.3.21). Catalysed by primary-amine oxidase: 130805152, 130820282, 130825294, 130800052.
  Tropinone => Tropine. Tropine + NADP+ <=> Tropinone + NADPH + H+ (R02832, EC 1.1.1.206). Catalysed by tropinone reductase I: 130810460, 130826842, 130828869, 130802509, 130802510, 130803571.

[Other genes on the map]
  130821271: chalcone synthase [K00660; EC 2.3.1.74]
  130809194: chalcone synthase-like [K00660; EC 2.3.1.74]

This pathway is Tropane, piperidine and pyridine alkaloid biosynthesis - Amaranthus tricolor (tampala).
KEGG pathway atri00960
Class: Metabolism > Biosynthesis of other secondary metabolites
